Arginine biosynthesis - Lagopus muta (rock ptarmigan)
KEGG pathway lmut00220
Organism: Lagopus muta (rock ptarmigan) (Eukaryotes > Animals > Birds > Galliformes)
The steps and any description are KEGG's general ones. This genome's genes are matched to them by orthology.
Class: Metabolism > Amino acid metabolism

Urea cycle (module M00029, complete in this genome):
Step 1: Ammonia => Carbamoyl phosphate. 2 ATP + Ammonia + CO2 + H2O <=> 2 ADP + Orthophosphate + Carbamoyl phosphate (R00149, EC 6.3.4.16). Catalysed by carbamoyl-phosphate synthase (ammonia): CPS1 (125697109).
Step 2: Carbamoyl phosphate + L-Ornithine => L-Citrulline. Carbamoyl phosphate + L-Ornithine <=> Orthophosphate + L-Citrulline (R01398, EC 2.1.3.3). Catalysed by ornithine carbamoyltransferase: OTC (125688197).
Step 3: L-Citrulline + L-Aspartate => N-(L-Arginino)succinate. ATP + L-Citrulline + L-Aspartate <=> AMP + Diphosphate + N-(L-Arginino)succinate (R01954, EC 6.3.4.5). Catalysed by argininosuccinate synthase: ASS1 (125702716).
Step 4: N-(L-Arginino)succinate => L-Arginine + Fumarate. N-(L-Arginino)succinate <=> Fumarate + L-Arginine (R01086, EC 4.3.2.1). Catalysed by argininosuccinate lyase: 125702823, 125702824.
Step 5: L-Arginine => L-Ornithine + Urea. L-Arginine + H2O <=> L-Ornithine + Urea (R00551, EC 3.5.3.1). Catalysed by arginase: ARG2 (125694382).

Ornithine-ammonia cycle (module M00978, partly present):
Step 1: Ammonia => L-Glutamine. ATP + L-Glutamate + Ammonia <=> ADP + Orthophosphate + L-Glutamine (R00253, EC 6.3.1.2). Catalysed by glutamine synthetase: GLUL (125693715), 125702728.
Step 2: L-Glutamine => Carbamoyl phosphate. 2 ATP + L-Glutamine + HCO3- + H2O <=> 2 ADP + Orthophosphate + L-Glutamate + Carbamoyl phosphate (R00575, EC 6.3.5.5). Catalysed by carbamoyl-phosphate synthase / aspartate carbamoyltransferase / dihydroorotase: CAD (125689345).
Step 3: Carbamoyl phosphate => L-Citrulline. Reaction R01398 (OTC), as in step 2 of module M00029.
Step 4: L-Citrulline => N-(L-Arginino)succinate. Reaction R01954 (ASS1), as in step 3 of module M00029.
Step 5: N-(L-Arginino)succinate => L-Arginine. Reaction R01086 (125702823, 125702824), as in step 4 of module M00029.
Step 6: L-Arginine => CO2 + Ammonia. Reaction R13308. No gene is listed for this step.

Further reactions:
  N-Acetylornithine => L-Ornithine. N-Acetylornithine + H2O <=> Acetate + L-Ornithine (R00669, EC 3.5.1.14). Catalysed by aminoacylase: ACY1 (125698692).
  L-Glutamate <=> Ammonia. L-Glutamate + NAD+ + H2O <=> 2-Oxoglutarate + Ammonia + NADH + H+ (R00243, EC 1.4.1.3). Catalysed by glutamate dehydrogenase (NAD(P)+): GLUD1 (125694226).
  L-Glutamate <=> Ammonia. L-Glutamate + NADP+ + H2O <=> 2-Oxoglutarate + Ammonia + NADPH + H+ (R00248, EC 1.4.1.3). Catalysed by glutamate dehydrogenase (NAD(P)+): GLUD1.
  L-Arginine <=> L-Citrulline. 2 L-Arginine + 4 Oxygen + 3 NADPH + 3 H+ <=> 2 Nitric oxide + 2 L-Citrulline + 3 NADP+ + 4 H2O (R00557, EC 1.14.13.39). Catalysed by nitric-oxide synthase, brain: NOS1 (125701757); nitric-oxide synthase, inducible: NOS2 (125702893); nitric-oxide synthase, endothelial: NOS3 (125696090).
  L-Glutamine => Ammonia. L-Glutamine + H2O <=> L-Glutamate + Ammonia (R00256, EC 3.5.1.2, 6.3.5.5). Catalysed by glutaminase: GLS (125697227); carbamoyl-phosphate synthase / aspartate carbamoyltransferase / dihydroorotase: CAD.
  2-Oxoglutarate => L-Glutamate. L-Alanine + 2-Oxoglutarate <=> Pyruvate + L-Glutamate (R00258, EC 2.6.1.2). Catalysed by alanine transaminase: GPT2 (125699318).
  2-Oxoglutarate => L-Glutamate. L-Aspartate + 2-Oxoglutarate <=> Oxaloacetate + L-Glutamate (R00355, EC 2.6.1.1). Catalysed by aspartate aminotransferase, cytoplasmic: GOT1 (125693645); aspartate aminotransferase, mitochondrial: GOT2 (125699365).

Modules complete in this genome:
  Urea cycle (M00029)
  Arginine biosynthesis, ornithine => arginine (M00844)
